Organism: Physcomitrium patens
Source: MapMan bin assignment (MapMan store resource 542)

Genes assigned to this bin (3):
- pp3c2_19730v3.1
- pp3c2_16270v3.1
- pp3c10_2610v3.1

MapMan bin: Vesicle trafficking > multi-pathway trafficking regulation > target membrane fusion > regulation > regulatory ATPase (NSF/SEC18)
Identifier: 22.5.3.2.4
Parent bin: Vesicle trafficking > multi-pathway trafficking regulation > target membrane fusion > regulation
